RNA processing > pre-mRNA splicing > spliceosome-associated non-snRNP MOS4-associated complex (MAC) > associated components > component MOS2
Carica papaya, MapMan bin assignment (PLAZA 5.0)

Identifier: 16.2.5.2.8
Parent bin: RNA processing > pre-mRNA splicing > spliceosome-associated non-snRNP MOS4-associated complex (MAC) > associated components

Genes assigned to this bin (1):
- Cpa.g.sc21.98
